Pyrimidine metabolism in Bacillus akibai JCM 9157
Subsystem of EMBL GEMs Bacillus akibai JCM 9157, a genome-scale metabolic model of Bacillus akibai JCM 9157. It holds 4 reactions and 3 genes.
The model file names no subsystems; reactions are grouped by the subsystem or pathway that their identifiers have in BiGG, VMH, KEGG or MetaCyc, so a group may be only a fragment of its pathway.

- DCMP + H+ + H2O <=> DUMP + Ammonium in the cytosol. DCMP deaminase (EC 3.5.4.12), encoded by WP_035661391.1.
- Cytosine + Alpha-D-Ribose 1-phosphate => Cytidine + Phosphate in the cytosol. Pyrimidine-nucleoside phosphorylase (cytosine) (EC 2.4.2.2), encoded by WP_035667090.1.
- Cytidine + ITP => CMP + H+ + IDP in the cytosol. ITP:cytidine 5'-phosphotransferase (EC 2.7.1.48), encoded by WP_035664285.1.
- ITP + Uridine => H+ + IDP + UMP in the cytosol. Uridine kinase (ITP:Uridine) (EC 2.7.1.48), encoded by WP_035664285.1.

Genes: WP_035661391.1, WP_035664285.1, WP_035667090.1